Organism: Salvia bowleyana
Source: MapMan bin assignment (PLAZA 5.0)

Nicotinate transporter (3):
SalBow6G4579, SalBow6G0987, SalBow6G6770

Organic cation transporter (5):
SalBow6G6770, SalBow8G3713, SalBow8G2429, SalBow6G0987, SalBow5G5338

MapMan bin: Solute transport > carrier-mediated transport > MFS superfamily > OCT family
Identifier: 24.2.2.3
Parent bin: Solute transport > carrier-mediated transport > MFS superfamily
Child terms with annotated genes: Solute transport > carrier-mediated transport > MFS superfamily > OCT family > nicotinate transporter (NiaP) (3); Solute transport > carrier-mediated transport > MFS superfamily > OCT family > organic cation transporter (OCT) (5)
